EMBL GEMs Halomonas lutea DSM 23508, a genome-scale metabolic model of Halomonas lutea DSM 23508: subsystems with one or two reactions
The model file names no subsystems; reactions are grouped by the subsystem or pathway that their identifiers have in BiGG, VMH, KEGG or MetaCyc, so a group may be only a fragment of its pathway.

Benzoate degradation
- Coenzyme A + 3-Oxoadipyl-CoA → Acetyl-CoA + Succinyl-CoA in the cytosol. 3-oxoadipyl-CoA thiolase (EC 2.3.1.174), encoded by WP_019019073.1.

Urea cycle and metabolism of amino groups
- 4-Aminobutanal + H2O + Nicotinamide adenine dinucleotide phosphate → 4-Aminobutanoate + 2 H+ + Nicotinamide adenine dinucleotide phosphate - reduced in the cytosol. 4-Aminobutyraldehyde:NAD+ oxidoreductase (EC 1.2.1.3), encoded by WP_019020006.1.

Carbohydrate Metabolism
- (S)-2-Acetolactate + H+ → CO2 + R Acetoin in the cytosol. Acetolactate decarboxylase (EC 4.1.1.5), no gene assigned.

Propanoate metabolism
- ATP + Coenzyme A + Propionate (n-C3:0) → AMP + Propanoyl-CoA + Diphosphate in the cytosol. Acetyl-CoA synthase (propionate) (EC 6.2.1.17), encoded by WP_019017585.1 or WP_019017738.1.
- Coenzyme A + Nicotinamide adenine dinucleotide + (S)-Methylmalonate semialdehyde → CO2 + Nicotinamide adenine dinucleotide - reduced + Propanoyl-CoA in the cytosol. (S)-Methylmalonate semialdehyde:NAD+ oxidoreductase (CoA-propanoylating) (EC 1.2.1.27), encoded by WP_019017845.1 or WP_019018963.1 or WP_019019392.1.

Nucleotides and nucleic acids
- ATP + Deoxycytidine → ADP + DCMP + H+ in the cytosol. Deoxycytidine kinase (EC 2.7.1.145, 2.7.1.213, 2.7.1.74), no gene assigned.
- 2 H2O + O2 + Urate → Allantoin + CO2 + Hydrogen peroxide in the cytosol. Uricase (EC 1.7.3.3), encoded by WP_019019220.1 or WP_019019221.1.

IMP Biosynthesis
- 5-amino-1-(5-phospho-D-ribosyl)imidazole + CO2 ⇌ 5-amino-1-(5-phospho-D-ribosyl)imidazole-4-carboxylate + H+ in the cytosol. Phosphoribosylaminoimidazole carboxylase (EC 4.1.1.21), encoded by WP_019019998.1 and WP_019019999.1.

Redox Metabolism
- Formaldehyde + H2O + Nicotinamide adenine dinucleotide → Formate + 2 H+ + Nicotinamide adenine dinucleotide - reduced in the cytosol. Aldehyde dehydrogenase  formaldehyde  NAD (EC 1.2.1.46), encoded by WP_019016982.1 or WP_019019339.1.

beta-Alanine metabolism
- Beta-Alanine + Pyruvate ⇌ L-Alanine + Malonate semialdehyde in the cytosol. B alanine pyruvate aminotransferase (EC 2.6.1.18), no gene assigned.

ATP-driven transport
- ATP [cytosol] + H2O [cytosol] + L-Asparagine [extracellular space] → ADP [cytosol] + L-Asparagine [cytosol] + H+ [cytosol] + Phosphate [cytosol]. L-asparagine transport via ABC system, no gene assigned.

Glycine, serine and threonine metabolism
- Betaine aldehyde + H2O + Nicotinamide adenine dinucleotide → Glycine betaine + 2 H+ + Nicotinamide adenine dinucleotide - reduced in the cytosol. Betaine-aldehyde dehydrogenase (EC 1.2.1.8), encoded by WP_019018631.1 or WP_019020037.1.
- L-Serine → H+ + Pyruvate + Ammonia in the cytosol. SER AL (EC 4.3.1.19), encoded by WP_083933042.1.

Alternate Carbon and Nitrogen source, Amines and Polyamines Metabolism
- Betaine aldehyde + H2O + Nicotinamide adenine dinucleotide phosphate → Glycine betaine + 2 H+ + Nicotinamide adenine dinucleotide phosphate - reduced in the cytosol. Betaine-aldehyde dehydrogenase (EC 1.2.1.8), encoded by WP_019018631.1 or WP_019020037.1.
- H2O + Choline sulfate → Choline + H+ + Sulfate in the cytosol. CHOLINE-SULFATASE-RXN (EC 3.1.6.6), encoded by WP_019019466.1.

Nucleotide Metabolism
- Nicotinamide adenine dinucleotide phosphate → NMN + 3',5'-cyclic adenosine monophosphate-2'-phosphate in the cytosol. Nicotinamide adenine dinucleotide phosphate cyclase, encoded by WP_019018885.1.
- H2O + 3',5'-cyclic adenosine monophosphate-2'-phosphate → CAMP + H+ + Phosphate in the cytosol. 3',5'-cyclic adenylate-2'-phosphate 2'-phosphatase, no gene assigned.

Cellulose Metabolism
- Phosphate + Cellobiose ⇌ D-Glucose 1-phosphate + D-Glucose in the cytosol. Cellobiose phosphorylase (EC 2.4.1.20), no gene assigned.

Other Amino Acid Metabolism
- Choline + Nicotinamide adenine dinucleotide → Betaine aldehyde + H+ + Nicotinamide adenine dinucleotide - reduced in the cytosol. Choline dehydrogenase (EC 1.1.1.1), encoded by WP_019017844.1 or WP_019018630.1.
- L-Alanine + Reduced glutathione → Cys-Gly + 5 L Glutamyl L alanine in the cytosol. G glutamyltransferase (EC 2.3.2.2), encoded by WP_019018600.1.

Transport, ABC system
- ATP [cytosol] + H2O [cytosol] + Choline sulfate [periplasm] → ADP [cytosol] + H+ [cytosol] + Phosphate [cytosol] + Choline sulfate [cytosol]. Choline sulfate ABC transporter, encoded by WP_019018089.1 and WP_019019433.1.
- ATP [cytosol] + H2O [cytosol] + Urea [periplasm] → ADP [cytosol] + H+ [cytosol] + Phosphate [cytosol] + Urea [cytosol]. Urea transport via ABC system (periplasm), encoded by WP_019017511.1 and WP_019017512.1 and WP_019017513.1 and WP_019017514.1 and WP_083932970.1.

Putative Transporters
- Cyanate [extracellular space] + H+ [extracellular space] → Cyanate [cytosol] + H+ [cytosol]. Cyanate transport via proton symport, encoded by WP_019018441.1.

cyanophycin metabolism
- 2 H2O + Cyanophycin (multi-Larginyl-poli [L--aspartic acid]) polimer (n+2) → L-Arginine + L-Aspartate + Cyanophycin (multi-Larginyl-poli [L--aspartic acid]) polimer (n) in the cytosol. Cyanophycinase, encoded by WP_040476278.1.
- L-Arginine + L-Aspartate + 2 ATP + Cyanophycin (multi-Larginyl-poli [L--aspartic acid]) polimer (n) → 2 ADP + 2 H+ + 2 Phosphate + Cyanophycin (multi-Larginyl-poli [L--aspartic acid]) polimer (n+2) in the cytosol. Cyanophycin sinthetase, encoded by WP_019018970.1.

Pyrimidine metabolism
- CTP + H+ + H2O → Ammonium + UTP in the cytosol. DCTP deaminase (EC 3.5.4.13), encoded by WP_019018310.1.

UTP/CTP de novo Synthesis
- (S)-Dihydroorotate + Menaquinone 6 ⇌ Orotate + Menaquinol 6 in the cytosol. DHORD3 (EC 1.3.3.1), no gene assigned.

Pyrimidine catabolism
- 5,6-dihydrouracil + H2O → H+ + N-Carbamoyl-beta-alanine in the cytosol. Dihydropyrimidinase (5,6-dihydrouracil) (EC 3.5.2.2), no gene assigned.
- 2 H+ + H2O + N-Carbamoyl-beta-alanine → Beta-Alanine + CO2 + Ammonium in the cytosol. B-ureidopropionase (EC 3.5.1.6), encoded by WP_019017872.1.

Riboflavin metabolism
- GTP + 3 H2O → Formate + 2 H+ + Diphosphate + 2 5 Diamino 6 hydroxy 4 5 phosphoribosylamino pyrimidine in the cytosol. GTP cyclohydrolase II, encoded by WP_019017163.1 or WP_019019186.1.
- H+ + H2O + 2 5 Diamino 6 hydroxy 4 5 phosphoribosylamino pyrimidine → 5-Amino-6-(5'-phosphoribosylamino)uracil + Ammonium in the cytosol. Diaminohydroxyphosphoribosylaminopyrimidine deaminase, encoded by WP_019017162.1.

Tetrahydrobiopterin
- H+ + Nicotinamide adenine dinucleotide - reduced + 6,7-Dihydrobiopterin → Nicotinamide adenine dinucleotide + Tetrahydrobiopterin in the cytosol. 6,7-dihydropteridine reductase (EC 1.5.1.34), encoded by WP_019017617.1.

Methane metabolism
- Formate + Nicotinamide adenine dinucleotide → CO2 + Nicotinamide adenine dinucleotide - reduced in the cytosol. Formate dehydrogenase (EC 1.2.1.2), encoded by (WP_019017384.1 and WP_019019178.1) or (WP_019017384.1 and WP_019019809.1) or (WP_019016746.1 and WP_019016747.1 and WP_019016748.1) or (WP_019018951.1 and WP_019018952.1 and WP_019018953.1 and WP_019018954.1).

Energy Metabolism
- 2 Fe3+ [extracellular space] + Ubiquinol [cytosol] → 2 Fe2+ [extracellular space] + 2 H+ [extracellular space] + Ubiquinone [cytosol]. Quinon:iron(III) oxidoreductase, no gene assigned.

Photosynthesis
- H+ + Nicotinamide adenine dinucleotide phosphate + 2 Reduced ferredoxin ⇌ Nicotinamide adenine dinucleotide phosphate - reduced + 2 Oxidized ferredoxin in the cytosol. Ferredoxin---NADP+ reductase (EC 1.18.1.2), no gene assigned.

Central Metabolism
- Flavin adenine dinucleotide oxidized + Glycerol 3-phosphate → Dihydroxyacetone phosphate + Flavin adenine dinucleotide reduced in the cytosol. Glycerol-3-phosphate dehydrogenase (FAD) (EC 1.1.99.5), encoded by WP_019020498.1.
- H+ + Nicotinamide adenine dinucleotide phosphate - reduced + Succinic semialdehyde ⇌ Gamma-hydroxybutyrate + Nicotinamide adenine dinucleotide phosphate in the cytosol. Gamma-hydroxybutyrate dehydrogenase (NADPH) (EC 1.1.1.-, 1.1.1.), encoded by WP_019019341.1.

Membrane Metabolism
- 5 L Glutamyl L alanine → L-Alanine + 5-Oxoproline in the cytosol. GGLUCT2, no gene assigned.

Glutathione metabolism
- 2 Reduced glutathione + Hydrogen peroxide → Oxidized glutathione + 2 H2O in the cytosol. Glutathione peridoxase (EC 1.11.1.9), encoded by WP_019019309.1.
- ATP + 2 H2O + 5-Oxoproline → ADP + L-Glutamate + H+ + Phosphate in the cytosol. 5-Oxoproline amidohydrolase (ATP-hydrolysing) (ir) (EC 3.5.2.9), no gene assigned.

Terpenoid backbone biosynthesis
- Hydroxymethylglutaryl CoA → Acetoacetate + Acetyl-CoA in the cytosol. Hydroxymethylglutaryl-CoA lyase (EC 4.1.3.4), encoded by WP_019017830.1 or WP_019018749.1.

Channel-type facilitator
- Potassium [cytosol] + H+ [extracellular space] → H+ [cytosol] + Potassium [extracellular space]. Potassium transport out via proton antiport, encoded by WP_019016894.1 or WP_019016895.1 or WP_019016896.1 or WP_019016898.1.
- Nitrite [cytosol] → Nitrite [extracellular space]. Nitrite transport, extracellular, encoded by WP_019018843.1.

Starch and sucrose metabolism
- H2O + Maltose → 2 D-Glucose in the cytosol. Alpha glucosidase (EC 3.2.1.20), encoded by WP_019020354.1.
- H2O + Trehalose → 2 D-Glucose in the extracellular space. Alpha,alpha-trehalase (EC 3.2.1.28), encoded by WP_019020243.1.

Polyprenyl Metabolism
- 2-C-methyl-D-erythritol 2,4-cyclodiphosphate + H+ → 1-hydroxy-2-methyl-2-(E)-butenyl 4-diphosphate + H2O in the cytosol. 2C-methyl-D-erythritol 2,4 cyclodiphosphate dehydratase, encoded by WP_019020026.1.

Inositol phosphate metabolism
- D-Glucose 6-phosphate → 1D-myo-Inositol 1-phosphate in the cytosol. Myo Inositol 1 phosphate synthase (EC 5.5.1.4), encoded by WP_019017807.1.

1 2 Propanediol Catabolism
- Coenzyme A + Nicotinamide adenine dinucleotide + Propanal ⇌ H+ + Nicotinamide adenine dinucleotide - reduced + Propanoyl-CoA in the cytosol. Methylmalonate-semialdehyde dehydrogenase (propanol) (EC 1.2.1.87), encoded by WP_019017845.1.

Inositol Metabolism
- Coenzyme A + Malonate semialdehyde + Nicotinamide adenine dinucleotide → Acetyl-CoA + CO2 + Nicotinamide adenine dinucleotide - reduced in the cytosol. Methylmalonate-semialdehyde dehydrogenase (malonic semialdehyde) (EC 1.2.1.27), encoded by WP_019017845.1.

Other
- H+ + Ammonia ⇌ Ammonium in the cytosol. Ammomnium proton dissociation, spontaneous (no gene).

Biomass and maintenance functions
- ATP + H2O → ADP + H+ + Phosphate in the cytosol. Nucleoside-triphosphatase (ATP) (EC 3.6.4.9), encoded by WP_019017241.1 or WP_019019085.1 or WP_019019095.1.
- ATP + H2O → ADP + H+ + Phosphate in the cytosol. ATP maintenance requirement (EC 3.6.1.15, 3.6.1.3, 3.6.1.5), spontaneous (no gene).

Nitrite metabolism
- Nitrate + Reduced thioredoxin → H2O + Nitrite + Oxidized thioredoxin in the cytosol. NTRARz, encoded by WP_019019587.1.

Gluconeogenesis
- H+ + Pyruvate + Lipoamide → CO2 + S-Acetyldihydrolipoamide in the cytosol. Pyruvate dehydrogenase (lipoamide) (EC 1.2.4.1), encoded by WP_019016952.1 or WP_019017857.1.
- Coenzyme A + S-Acetyldihydrolipoamide ⇌ Acetyl-CoA + Dihydrolipoamide in the cytosol. Pyruvate dehydrogenase (dihydrolipoamide) reversible (EC 2.3.1.12), encoded by WP_019016951.1.

Homogentisate Pathway
- O2 + L-Phenylalanine + Tetrahydrobiopterin → H2O + L-Tyrosine + 6,7-Dihydrobiopterin in the cytosol. L-Phenylalanine,tetrahydrobiopterin:oxygen oxidoreductase (4-hydroxylating) Phenylalanine, tyrosine and tryptophan biosynthesis EC:1.14.16.1, encoded by WP_019017485.1.

Respiration
- ATP + Diphosphate → ADP + Inorganic triphosphate in the cytosol. Polyphosphate kinase, encoded by WP_019019643.1.

Vitamin B6 metabolism
- O2 + Pyridoxine → Hydrogen peroxide + Pyridoxal in the cytosol. Pyridoxine oxidase (EC 1.4.3.5), encoded by WP_019017710.1.

Pyridoxine Metabolism
- 2 Hydrogen peroxide + Pyridoxamine → 2 H2O + Ammonium + 0.5 O2 + Pyridoxal in the cytosol. Pyridoxal oxidase (EC 1.4.3.5), encoded by WP_019017710.1.

Alternate Carbon source
- H2O + Raffinose → D-Fructose + Melibiose in the periplasm. Raffinose hydrolase (EC 3.2.1.26), no gene assigned.

Alanine, aspartate and glutamate metabolism
- Pyruvate + L-Serine ⇌ L-Alanine + Hydroxypyruvate in the cytosol. Serine-pyruvate aminotransferase (EC 2.6.1.51), encoded by WP_019019460.1 or WP_019020339.1.

Oxidoreduction of electron transfer metabolites
- H+ + Nicotinamide adenine dinucleotide phosphate - reduced + Succinyl-CoA ⇌ Coenzyme A + Nicotinamide adenine dinucleotide phosphate + Succinic semialdehyde in the cytosol. Succinyl-coA reductase (NADPH) (EC 1.2.1.76), encoded by WP_019017987.1.

SUCC transport
- ATP [cytosol] + H2O [cytosol] + Succinate [extracellular space] → ADP [cytosol] + H+ [cytosol] + Phosphate [cytosol] + Succinate [cytosol]. Succinate transport via ABC system, encoded by WP_019019336.1.

Phosphate and sulfur
- 4 H+ + 3 Nicotinamide adenine dinucleotide phosphate - reduced + Sulfite → 3 H2O + Hydrogen sulfide + 3 Nicotinamide adenine dinucleotide phosphate in the cytosol. Sulfite reductase  NADPH2 (EC 1.8.1.2), encoded by WP_019018573.1 or WP_019018574.1.

Cofactor and Prosthetic Group Metabolism
- Hydrogen peroxide + Reduced thioredoxin → 2 H2O + Oxidized thioredoxin in the cytosol. Hydrogen peroxide reductase (thioredoxin) (EC 1.11.1.16), encoded by (WP_019016962.1 and WP_019019364.1) or (WP_019016962.1 and WP_019019525.1) or (WP_019016962.1 and WP_019020450.1).

Thiamine metabolism
- H2O + Thiamin → 4-Amino-5-hydroxymethyl-2-methylpyrimidine + 4-Methyl-5-(2-hydroxyethyl)-thiazole + H+ in the cytosol. Thiaminase (EC 3.5.99.2), encoded by WP_019020335.1.

Tryptophan metabolism
- 2-Oxoglutarate + L-Tryptophan ⇌ L-Glutamate + Indolepyruvate in the cytosol. Tryptophan transaminase (EC 2.6.1.27), encoded by WP_019017346.1 or WP_019019939.1.

UREA CYCLE
- 2 H+ + H2O + Urea → CO2 + 2 Ammonium in the cytosol. Urease (EC 3.5.1.5), encoded by WP_019017516.1 and WP_019017517.1 and WP_019017518.1.

Xylan Metabolism
- H2O + Xylan (12 backbone units, 3 glcur side chain) → Xylan (4 backbone units, 1 glcur side chain) + Xylan (8 backbone units, 2 glcur side chain) in the extracellular space. Xylanase (endo-acting) (extracellular), encoded by WP_019018134.1.
- H2O + Xylan (8 backbone units, 2 glcur side chain) → 2 Xylan (4 backbone units, 1 glcur side chain) in the extracellular space. Xylanase (endo-acting) (extracellular), encoded by WP_019018134.1.